Lipopolysaccharide biosynthesis in Helicobacter magdeburgensis

Class: Bacterial outer membrane biogenesis. Proteins placed by automatic annotation (unreviewed entries).

Member: 3-deoxy-8-phosphooctulonate synthase (EC 2.5.1.55). Genes: kdsA (LS74_008830, A0A4U8SWW6)
  D-arabinose 5-phosphate + phosphoenolpyruvate + H2O = 3-deoxy-alpha-D-manno-2-octulosonate-8-phosphate + phosphate [RHEA:14053]
